Myo-inositol biosynthesis in Nesidiocoris tenuis

Class: Polyol metabolism. Proteins placed by automatic annotation (unreviewed entries).

Sub-pathway: myo-inositol from D-glucose 6-phosphate
Step 1 of 2: inositol-3-phosphate synthase (EC 5.5.1.4). Genes: NTEN_LOCUS18339 (A0A6H5HAR1)
  D-glucose 6-phosphate = 1D-myo-inositol 3-phosphate [RHEA:10716]
